Metabolism of water-soluble vitamins and cofactors

Organism: Danio rerio
Source: Reactome R-DRE-196849; GO: water-soluble vitamin biosynthetic process (GO:0042364)

Inferred computationally, by protein orthology, from the curated human pathway; names of forms and residue numbers follow that pathway's proteins.

Part of: Metabolism of vitamins and cofactors
Sub-pathways:
- Cobalamin (Cbl, vitamin B12) transport and metabolism
- Vitamin C (ascorbate) metabolism
- Metabolism of folate and pterines
- Vitamin B5 (pantothenate) metabolism
- Molybdenum cofactor biosynthesis
- Vitamin B1 (thiamin) metabolism
- Vitamin B2 (riboflavin) metabolism
- Nicotinate metabolism
- Vitamin B6 activation to pyridoxal phosphate
- Biotin transport and metabolism

Members (sub-pathways included) (95): B8A698, E7FBR6, aasdhppt, abcc1, abcd4, acp5a, aldh1l1, aox6, btd, coasy, ctrb.1, cyb5a, cyb5r3, dcakd, dhfr, enpp1, fasn, flad1, folr, fpgs, gsto1, gsto2, ldlrap1b, lmbrd1, lrp2a, mccc1, mccc2, mibp2, mmaa, mmab, mmachc, mmadhcb, mmut, mocos, mocs3, mthfd1b, mthfd1l, mthfd2, mthfr, mthfs, mtr, mtrr, nadka, nadsyn1, nampt1, naprt, naxd, naxe, nfs1, nmnat1, nmnat2, nmnat3, nmrk1, nt5e, nudt12, pank1b, pank2, pcca, pccb, pcxa, pdxkb, pdzd11, ppcdc, ppcs, prss1, prss59.1, prss59.2, rfk, rnls, shmt1, shmt2, si:dkey-119m7.4, si:dkey-190l8.2, si:dkey-191c17.2, slc19a1, slc19a2, slc19a3a, slc22a13a, slc23a1, slc25a19, slc25a32b, slc25a42, slc25a51b, slc2a1b, slc2a1c, slc46a1, slc52a2, slc52a3-1, slc5a6b, slc5a8l, tcn2, tpk1, zgc:171509, zgc:64002, zgc:92590